Protein biosynthesis > ribosome biogenesis > small ribosomal subunit (SSU) > SSU processome > pre-40S ribosomal subunit nuclear assembly > MPP10 module > assembly factor (Mpp10)
Physcomitrium patens, MapMan bin assignment (PLAZA 5.0)

Identifier: 17.1.3.2.1.1.3
Parent bin: Protein biosynthesis > ribosome biogenesis > small ribosomal subunit (SSU) > SSU processome > pre-40S ribosomal subunit nuclear assembly > MPP10 module

Genes assigned to this bin (1):
- LOC112281413 (M phase phosphoprotein 10)
